Butanoate metabolism - Spiractinospora alimapuensis
KEGG pathway saiu00650
Organism: Spiractinospora alimapuensis (Prokaryotes > Bacteria > Actinomycetota > Spiractinospora)
Projected from a reference pathway through KEGG orthologs, so not all of it need apply to this organism.
Class: Metabolism > Carbohydrate metabolism

[GABA (gamma-Aminobutyrate) shunt (module M00027, complete in this genome)]
1. L-Glutamate => 4-Aminobutanoate. L-Glutamate <=> 4-Aminobutanoate + CO2 (R00261, EC 4.1.1.15). Catalysed by glutamate decarboxylase: J4H86_13155.
2. 4-Aminobutanoate <=> Succinate semialdehyde. 4-Aminobutanoate + 2-Oxoglutarate <=> Succinate semialdehyde + L-Glutamate (R01648, EC 2.6.1.19). Catalysed by 4-aminobutyrate aminotransferase: J4H86_01715, J4H86_08970, J4H86_15935.
3. Succinate semialdehyde => Succinate. Succinate semialdehyde + NAD+ + H2O <=> Succinate + NADH + H+ (R00713, EC 1.2.1.16). Catalysed by succinate-semialdehyde dehydrogenase / glutarate-semialdehyde dehydrogenase: J4H86_04035, J4H86_15930. Alternatively: Succinate semialdehyde + NADP+ + H2O <=> Succinate + NADPH + H+ (R00714, EC 1.2.1.16, 1.2.1.79). Catalysed by succinate-semialdehyde dehydrogenase / glutarate-semialdehyde dehydrogenase: J4H86_04035, J4H86_15930.

[Further reactions]
Acetyl-CoA <=> Acetoacetyl-CoA. 2 Acetyl-CoA <=> CoA + Acetoacetyl-CoA (R00238, EC 2.3.1.9). Catalysed by acetyl-CoA C-acetyltransferase: J4H86_11285, J4H86_21905.
(S)-3-Hydroxy-3-methylglutaryl-CoA => Acetoacetate + Acetyl-CoA. (S)-3-Hydroxy-3-methylglutaryl-CoA <=> Acetyl-CoA + Acetoacetate (R01360, EC 4.1.3.4). Catalysed by hydroxymethylglutaryl-CoA lyase: J4H86_15875.
Acetoacetate => Acetoacetyl-CoA. ATP + Acetoacetate + CoA <=> AMP + Diphosphate + Acetoacetyl-CoA (R01357, EC 6.2.1.16). Catalysed by acetoacetyl-CoA synthetase: J4H86_09680.
Succinate <=> Fumarate. Quinone + Succinate <=> Hydroquinone + Fumarate (R02164, EC 1.3.5.1). Catalysed by succinate dehydrogenase flavoprotein subunit: J4H86_10420, J4H86_10440; succinate dehydrogenase iron-sulfur subunit: J4H86_10415, J4H86_10445; succinate dehydrogenase cytochrome b subunit: J4H86_10425.
Pyruvate => (S)-2-Acetolactate. (S)-2-Acetolactate + CO2 <=> 2 Pyruvate (R00226, EC 2.2.1.6). Catalysed by acetolactate synthase I/II/III large subunit: J4H86_04350, J4H86_23045; acetolactate synthase I/III small subunit: ilvN (J4H86_23050).
(R)-Acetoin <=> (R,R)-Butane-2,3-diol. (R,R)-Butane-2,3-diol + NAD+ <=> (R)-Acetoin + NADH + H+ (R02946, EC 1.1.1.4). Catalysed by meso-butanediol dehydrogenase / (S,S)-butanediol dehydrogenase / diacetyl reductase: J4H86_00215.
Diacetyl => (R)-Acetoin. (R)-Acetoin + NAD+ <=> Diacetyl + NADH + H+ (R02855, EC 1.1.1.303). Catalysed by meso-butanediol dehydrogenase / (S,S)-butanediol dehydrogenase / diacetyl reductase: J4H86_00215.
Diacetyl => (S)-Acetoin. Diacetyl + NADH + H+ <=> (S)-Acetoin + NAD+ (R09078, EC 1.1.1.304). Catalysed by meso-butanediol dehydrogenase / (S,S)-butanediol dehydrogenase / diacetyl reductase: J4H86_00215.
(S)-Acetoin <=> (S,S)-Butane-2,3-diol. (S,S)-Butane-2,3-diol + NAD+ <=> (S)-Acetoin + NADH + H+ (R03707, EC 1.1.1.76). Catalysed by meso-butanediol dehydrogenase / (S,S)-butanediol dehydrogenase / diacetyl reductase: J4H86_00215.
Pyruvate => Acetyl-CoA. 2 Reduced ferredoxin + Acetyl-CoA + CO2 + 2 H+ <=> 2 Oxidized ferredoxin + Pyruvate + CoA (R01196, EC 1.2.7.11). Catalysed by 2-oxoglutarate/2-oxoacid ferredoxin oxidoreductase subunit alpha: J4H86_19440; 2-oxoglutarate/2-oxoacid ferredoxin oxidoreductase subunit beta: J4H86_19435.
Crotonoyl-CoA <=> (S)-3-Hydroxybutanoyl-CoA. (S)-3-Hydroxybutanoyl-CoA <=> Crotonoyl-CoA + H2O (R03026, EC 4.2.1.150, 4.2.1.17). Catalysed by enoyl-CoA hydratase: J4H86_22790; short-chain-enoyl-CoA hydratase: J4H86_08985.
(S)-3-Hydroxybutanoyl-CoA <=> Acetoacetyl-CoA. (S)-3-Hydroxybutanoyl-CoA + NADP+ <=> Acetoacetyl-CoA + NADPH + H+ (R01976, EC 1.1.1.157). Catalysed by 3-hydroxybutyryl-CoA dehydrogenase: J4H86_11255, J4H86_22780.
Maleic acid <=> Fumarate (R01087, EC 5.2.1.1). Catalysed by maleate isomerase: J4H86_13110, J4H86_15915.
2-Hydroxyglutarate <=> 2-Hydroxyglutaryl-CoA. Acetyl-CoA + 2-Hydroxyglutarate <=> Acetate + 2-Hydroxyglutaryl-CoA (R04000, EC 2.8.3.12). Catalysed by glutaconate CoA-transferase, subunit A: J4H86_07430; glutaconate CoA-transferase, subunit B: J4H86_07435.
meso-2,3-Butanediol <=> (R)-Acetoin. meso-2,3-Butanediol + NAD+ <=> (R)-Acetoin + NADH + H+ (R10505, EC 1.1.1.-). Catalysed by meso-butanediol dehydrogenase / (S,S)-butanediol dehydrogenase / diacetyl reductase: J4H86_00215.

[Modules complete in this genome]
GABA (gamma-Aminobutyrate) shunt (M00027)
